A KEGG organism pathway
Organism: Rhizobium hidalgonense (Prokaryotes > Bacteria > Alphaproteobacteria > Rhizobium)
Genes are placed on KEGG's reference pathway by orthology. The organism may not use every step.

[Reaction sequence 1]
1) Phosphoenolpyruvate + D-Erythrose 4-phosphate => 2-Dehydro-3-deoxy-D-arabino-heptonate 7-phosphate. Phosphoenolpyruvate + D-Erythrose 4-phosphate + H2O <=> 2-Dehydro-3-deoxy-D-arabino-heptonate 7-phosphate + Orthophosphate (R01826, EC 2.5.1.54). Catalysed by 3-deoxy-7-phosphoheptulonate synthase: FFM81_009440, FFM81_009490.
2) 2-Dehydro-3-deoxy-D-arabino-heptonate 7-phosphate => 3-Dehydroquinate. 2-Dehydro-3-deoxy-D-arabino-heptonate 7-phosphate <=> 3-Dehydroquinate + Orthophosphate (R03083, EC 4.2.3.4). Catalysed by 3-dehydroquinate synthase: FFM81_001780.
3) 3-Dehydroquinate <=> 3-Dehydroshikimate. 3-Dehydroquinate <=> 3-Dehydroshikimate + H2O (R03084, EC 4.2.1.10). Catalysed by 3-dehydroquinate dehydratase II: aroQ (FFM81_009870), aroQ (FFM81_011680), FFM81_030785.
4) 3-Dehydroshikimate <=> Shikimate. Shikimate + NADP+ <=> 3-Dehydroshikimate + NADPH + H+ (R02413, EC 1.1.1.25). Catalysed by shikimate dehydrogenase: FFM81_021115.
5) Shikimate => Shikimate 3-phosphate. ATP + Shikimate <=> ADP + Shikimate 3-phosphate (R02412, EC 2.7.1.71). Catalysed by shikimate kinase: FFM81_001775.
6) Shikimate 3-phosphate <=> 5-O-(1-Carboxyvinyl)-3-phosphoshikimate. Phosphoenolpyruvate + Shikimate 3-phosphate <=> Orthophosphate + 5-O-(1-Carboxyvinyl)-3-phosphoshikimate (R03460, EC 2.5.1.19). Catalysed by 3-phosphoshikimate 1-carboxyvinyltransferase: FFM81_016565.
7) 5-O-(1-Carboxyvinyl)-3-phosphoshikimate => Chorismate. 5-O-(1-Carboxyvinyl)-3-phosphoshikimate <=> Chorismate + Orthophosphate (R01714, EC 4.2.3.5). Catalysed by chorismate synthase: aroC (FFM81_016345).

[Reaction sequence 2]
1) Chorismate => Anthranilate. Chorismate + Ammonia <=> Anthranilate + Pyruvate + H2O (R00985, EC 4.1.3.27). Catalysed by anthranilate synthase: FFM81_005785. Alternatively: Chorismate + L-Glutamine <=> Anthranilate + Pyruvate + L-Glutamate (R00986, EC 4.1.3.27). Catalysed by anthranilate synthase: FFM81_005785.
2) Anthranilate <=> N-(5-Phospho-D-ribosyl)anthranilate. N-(5-Phospho-D-ribosyl)anthranilate + Diphosphate <=> Anthranilate + 5-Phospho-alpha-D-ribose 1-diphosphate (R01073, EC 2.4.2.18). Catalysed by anthranilate phosphoribosyltransferase: trpD (FFM81_010485).
3) N-(5-Phospho-D-ribosyl)anthranilate <=> 1-(2-Carboxyphenylamino)-1-deoxy-D-ribulose 5-phosphate (R03509, EC 5.3.1.24). Catalysed by phosphoribosylanthranilate isomerase: FFM81_021030.
4) 1-(2-Carboxyphenylamino)-1-deoxy-D-ribulose 5-phosphate <=> Indoleglycerol phosphate. 1-(2-Carboxyphenylamino)-1-deoxy-D-ribulose 5-phosphate <=> Indoleglycerol phosphate + CO2 + H2O (R03508, EC 4.1.1.48). Catalysed by indole-3-glycerol phosphate synthase: trpC (FFM81_010480).
5) Indoleglycerol phosphate <=> L-Tryptophan. L-Serine + Indoleglycerol phosphate <=> L-Tryptophan + D-Glyceraldehyde 3-phosphate + H2O (R02722, EC 4.2.1.20). Catalysed by tryptophan synthase alpha chain: FFM81_021020; tryptophan synthase beta chain: trpB (FFM81_021025).

[Reaction sequence 3]
1) Chorismate <=> Prephenate (R01715, EC 5.4.99.5). Catalysed by chorismate mutase: FFM81_000885.
2) Prephenate => Phenylpyruvate. Prephenate <=> Phenylpyruvate + H2O + CO2 (R01373, EC 4.2.1.51). Catalysed by prephenate dehydratase: FFM81_020430.
3) Phenylpyruvate <=> L-Phenylalanine. L-Phenylalanine + 2-Oxoglutarate <=> Phenylpyruvate + L-Glutamate (R00694, EC 2.6.1.1, 2.6.1.57, 2.6.1.9). Catalysed by aspartate aminotransferase: FFM81_022160, FFM81_006175; histidinol-phosphate aminotransferase: FFM81_000440, FFM81_001855, FFM81_014280; aromatic-amino-acid transaminase: FFM81_023900.

[Reaction sequence 4]
1) Chorismate <=> Prephenate. Reaction R01715 (FFM81_000885), as in step 1 of reaction sequence 3.
2) Prephenate => L-Arogenate. Oxaloacetate + L-Arogenate <=> L-Aspartate + Prephenate (R01731, EC 2.6.1.57). Catalysed by aromatic-amino-acid transaminase: FFM81_023900.
3) L-Arogenate => L-Tyrosine. L-Arogenate + NAD+ <=> L-Tyrosine + CO2 + NADH + H+ (R00732, EC 1.3.1.43). Catalysed by cyclohexadieny/prephenate dehydrogenase: FFM81_001860.

[Reaction sequence 5]
1) Chorismate <=> Prephenate. Reaction R01715 (FFM81_000885), as in step 1 of reaction sequence 3.
2) Prephenate <=> 3-(4-Hydroxyphenyl)pyruvate. Prephenate + NAD+ <=> 3-(4-Hydroxyphenyl)pyruvate + CO2 + NADH + H+ (R01728, EC 1.3.1.12). Catalysed by cyclohexadieny/prephenate dehydrogenase: FFM81_001860.
3) 3-(4-Hydroxyphenyl)pyruvate <=> L-Tyrosine. L-Tyrosine + 2-Oxoglutarate <=> 3-(4-Hydroxyphenyl)pyruvate + L-Glutamate (R00734, EC 2.6.1.1, 2.6.1.57, 2.6.1.9). Catalysed by aspartate aminotransferase: FFM81_022160, FFM81_006175; histidinol-phosphate aminotransferase: FFM81_000440, FFM81_001855, FFM81_014280; aromatic-amino-acid transaminase: FFM81_023900.

[Further reactions]
- L-Arogenate => L-Phenylalanine. L-Arogenate <=> L-Phenylalanine + H2O + CO2 (R00691, EC 4.2.1.51). Catalysed by prephenate dehydratase: FFM81_020430.
- 3-Dehydroshikimate => 3,4-Dihydroxybenzoate. 3-Dehydroshikimate <=> 3,4-Dihydroxybenzoate + H2O (R01627, EC 4.2.1.118). Catalysed by 3-dehydroshikimate dehydratase: FFM81_030775.
- Shikimate <=> 3-Dehydroshikimate. Shikimate + PQQ <=> 3-Dehydroshikimate + PQQH2 (R02415, EC 1.1.5.8). Catalysed by quinate dehydrogenase (quinone): FFM81_004110.
- Shikimate <=> 3-Dehydroshikimate. Shikimate + NAD+ <=> 3-Dehydroshikimate + NADH + H+ (R06847, EC 1.1.1.24). Catalysed by quinate/shikimate dehydrogenase (NAD+): FFM81_009860.
- Indoleglycerol phosphate <=> Indole. Indoleglycerol phosphate <=> Indole + D-Glyceraldehyde 3-phosphate (R02340, EC 4.2.1.20). Catalysed by tryptophan synthase alpha chain: FFM81_021020; tryptophan synthase beta chain: trpB.
- Indole => L-Tryptophan. L-Serine + Indole <=> L-Tryptophan + H2O (R00674, EC 4.2.1.20). Catalysed by tryptophan synthase alpha chain: FFM81_021020; tryptophan synthase beta chain: trpB.
- L-Phenylalanine => L-Tyrosine. Tetrahydrobiopterin + L-Phenylalanine + Oxygen <=> Dihydrobiopterin + L-Tyrosine + H2O (R01795, EC 1.14.16.1). Catalysed by phenylalanine-4-hydroxylase: FFM81_012365.
- Quinate <=> 3-Dehydroquinate. Quinate + NAD+ <=> 3-Dehydroquinate + NADH + H+ (R01872, EC 1.1.1.24). Catalysed by quinate/shikimate dehydrogenase (NAD+): FFM81_009860.
- Quinate <=> 3-Dehydroquinate. Quinate + PQQ <=> PQQH2 + 3-Dehydroquinate (R01873, EC 1.1.5.8). Catalysed by quinate dehydrogenase (quinone): FFM81_004110.

Name of this pathway: Phenylalanine, tyrosine and tryptophan biosynthesis - Rhizobium hidalgonense
KEGG pathway rhid00400
Class: Metabolism > Amino acid metabolism

[Modules complete in this genome]
- Shikimate pathway, phosphoenolpyruvate + erythrose-4P => chorismate (M00022)
- Tryptophan biosynthesis, chorismate => tryptophan (M00023)
- Phenylalanine biosynthesis, chorismate => phenylpyruvate => phenylalanine (M00024)
- Tyrosine biosynthesis, chorismate => arogenate => tyrosine (M00040)
